Organism: Calamus simplicifolius
Source: MapMan bin assignment (PLAZA 5.0)

Genes assigned to this bin (10):
CALSI_Maker00000974, CALSI_Maker00048170, CALSI_Maker00020180, CALSI_Maker00033639, CALSI_Maker00033659, CALSI_Maker00000972, CALSI_Maker00006672, CALSI_Maker00048853, CALSI_Maker00048167, CALSI_Maker00006681

MapMan bin: Cytoskeleton organisation > microfilament network > actin polymerisation > profilin actin nucleation protein
Identifier: 20.2.2.3
Parent bin: Cytoskeleton organisation > microfilament network > actin polymerisation
